Organism: Mus musculus (translated from human by orthology)
Evidence: text mining, prediction, high-throughput screens or automatic expansion of pathway diagrams; not curated as such by hand

Text-mined or predicted regulation:
- Transcription factors without a cited paper, each regulates transcription of [this gene product]: Brf2, Thap11 [ReMap, DoRothEA confidence D]; Cebpa, Egr1, Fos, Hnf4a, Mitf, Tfap2c [PAZAR, DoRothEA confidence D]; E2f4 [ARACNe-GTEx, PAZAR, DoRothEA confidence D]

Target: L3mbtl2
Identifier: P59178
Protein name: Lethal(3)malignant brain tumor-like protein 2